nucleotide metabolism > synthesis > pyrimidines
Eucalyptus grandis, MapMan bin assignment (MapMan 3, Phytozome 201)

Identifier: 23.1.1.1008
Parent bin: nucleotide metabolism > synthesis > pyrimidine

Genes assigned to this bin (1):
- cdp
